Solute transport > channels > ligand-gated cation channel (GLR)
Citrus clementina, MapMan bin assignment (PLAZA 5.0)

Identifier: 24.3.9
Parent bin: Solute transport > channels

Genes assigned to this bin (27):
- Ciclev10007370m.g
- Ciclev10010577m.g
- Ciclev10010583m.g
- Ciclev10010706m.g
- Ciclev10015829m.g
- Ciclev10016332m.g
- Ciclev10017605m.g
- Ciclev10018204m.g
- LOC18034400 (glutamate receptor 3.2)
- LOC18036558 (glutamate receptor 3.6)
- LOC18037814 (glutamate receptor 3.6)
- LOC18041831 (glutamate receptor 3.3)
- LOC18050396 (glutamate receptor 3.4)
- LOC18050397 (glutamate receptor 3.7)
- LOC18051513 (glutamate receptor 2.7)
- LOC18051521 (glutamate receptor 2.6)
- LOC18051644 (glutamate receptor 1.2)
- LOC18051645 (glutamate receptor 1.2)
- LOC18051646 (glutamate receptor 1.3)
- LOC18053341 (glutamate receptor 2.7)
- LOC18053954 (glutamate receptor 2.7)
- LOC18053955 (glutamate receptor 2.7)
- LOC18053957 (glutamate receptor 2.7)
- LOC18054616 (glutamate receptor 2.8)
- LOC18054617 (glutamate receptor 2.8)
- LOC18054618 (glutamate receptor 2.8)
- LOC18054621 (glutamate receptor 2.8)
